A KEGG organism pathway
Organism: Salipiger bruguierae H15
Genes are placed on KEGG's reference pathway by orthology. The organism may not use every step.
Only part of this genome's gene assignments is listed here.

Reactions:
  5'-Phosphoribosyl-N-formylglycinamide => 2-(Formamido)-N1-(5'-phosphoribosyl)acetamidine. ATP + 5'-Phosphoribosyl-N-formylglycinamide + L-Glutamine + H2O <=> ADP + Orthophosphate + 2-(Formamido)-N1-(5'-phosphoribosyl)acetamidine + L-Glutamate (R04463, EC 6.3.5.3). Catalysed by phosphoribosylformylglycinamidine synthase subunit PurL: purL (PVT71_00545).
  2-(Formamido)-N1-(5'-phosphoribosyl)acetamidine => Aminoimidazole ribotide. ATP + 2-(Formamido)-N1-(5'-phosphoribosyl)acetamidine <=> ADP + Orthophosphate + Aminoimidazole ribotide (R04208, EC 6.3.3.1). Catalysed by phosphoribosylformylglycinamidine cyclo-ligase: purM (PVT71_12930).
  Xanthosine 5'-phosphate => GMP. ATP + Xanthosine 5'-phosphate + Ammonia <=> AMP + Diphosphate + GMP (R01230, EC 6.3.5.2). Catalysed by GMP synthase (glutamine-hydrolysing): guaA (PVT71_00420).
  Xanthosine 5'-phosphate => GMP. ATP + Xanthosine 5'-phosphate + L-Glutamine + H2O <=> AMP + Diphosphate + GMP + L-Glutamate (R01231, EC 6.3.5.2). Catalysed by GMP synthase (glutamine-hydrolysing): guaA.
  Hypoxanthine => IMP. IMP + Diphosphate <=> Hypoxanthine + 5-Phospho-alpha-D-ribose 1-diphosphate (R01132, EC 2.4.2.8). Catalysed by hypoxanthine phosphoribosyltransferase: hpt (PVT71_14235).
  Xanthine => Xanthosine 5'-phosphate. Xanthosine 5'-phosphate + Diphosphate <=> Xanthine + 5-Phospho-alpha-D-ribose 1-diphosphate (R02142, EC 2.4.2.8). Catalysed by hypoxanthine phosphoribosyltransferase: hpt.
  Urea => HCO3- + Ammonia. Urea + 2 H2O <=> HCO3- + 2 Ammonia (R13420, EC 3.5.1.5). Catalysed by urease subunit alpha: ureC (PVT71_02080).
  ATP => AMP. ATP + H2O <=> AMP + Diphosphate (R00087, EC 3.6.1.9). Catalysed by nucleoside triphosphate diphosphatase: mazG (PVT71_01190).
  Guanine => GMP. GMP + Diphosphate <=> Guanine + 5-Phospho-alpha-D-ribose 1-diphosphate (R01229, EC 2.4.2.8). Catalysed by hypoxanthine phosphoribosyltransferase: hpt.
  GTP => GMP. GTP + H2O <=> GMP + Diphosphate (R00426, EC 3.6.1.9). Catalysed by nucleoside triphosphate diphosphatase: mazG.
  ITP => IMP. ITP + H2O <=> IMP + Diphosphate (R00720, EC 3.6.1.66, 3.6.1.8). Catalysed by nucleoside triphosphate diphosphatase: mazG.

Name of this pathway: Purine metabolism - Salipiger bruguierae H15
KEGG pathway sbru00230
Class: Metabolism > Nucleotide metabolism

Modules complete in this genome:
  De novo purine biosynthesis, PRPP + glutamine => IMP (M00048)
